Protein modification > methylation > protein-S-isoprenylcysteine O-carboxy-methyltransferase
Musa acuminata, MapMan bin assignment (PLAZA 5.0)

Identifier: 18.10.4
Parent bin: Protein modification > methylation

Genes assigned to this bin (1):
- Ma00_g01910
